Organism: Vibrio sagamiensis NBRC 104589. Proteins placed by automatic annotation (unreviewed entries).

Member: tRNA (guanine(46)-N(7))-methyltransferase (EC 2.1.1.33). Genes: trmB (VSA01S_34840, A0A511QLI0)
  guanosine(46) in tRNA + S-adenosyl-L-methionine = N(7)-methylguanosine(46) in tRNA + S-adenosyl-L-homocysteine [RHEA:42708]

Pathway: N(7)-methylguanine-tRNA biosynthesis (trna modification) in Vibrio sagamiensis NBRC 104589.
